Organism: Streptomyces benahoarensis. Proteins placed by automatic annotation (unreviewed entries).

Member: D-alanine--D-alanine ligase (EC 6.3.2.4). Genes: ddl (FNZ23_03650, A0A553ZQ07)
  2 D-alanine + ATP = D-alanyl-D-alanine + ADP + phosphate + H(+) [RHEA:11224]
Member: UDP-N-acetylmuramate dehydrogenase (EC 1.3.1.98). Genes: murB (FNZ23_01945, A0A553ZR71)
  UDP-N-acetyl-alpha-D-muramate + NADP(+) = UDP-N-acetyl-3-O-(1-carboxyvinyl)-alpha-D-glucosamine + NADPH + H(+) [RHEA:12248]
Member: UDP-N-acetylmuramoyl-L-alanine--D-glutamate ligase (EC 6.3.2.9). Genes: murD (FNZ23_10770, A0A553ZLW6)
  UDP-N-acetyl-alpha-D-muramoyl-L-alanine + D-glutamate + ATP = UDP-N-acetyl-alpha-D-muramoyl-L-alanyl-D-glutamate + ADP + phosphate + H(+) [RHEA:16429]
Member: UDP-N-acetylglucosamine 1-carboxyvinyltransferase (EC 2.5.1.7). Genes: murA (FNZ23_17375, A0A553ZA10)
  phosphoenolpyruvate + UDP-N-acetyl-alpha-D-glucosamine = UDP-N-acetyl-3-O-(1-carboxyvinyl)-alpha-D-glucosamine + phosphate [RHEA:18681]
Member: UDP-N-acetylmuramate--L-alanine ligase (EC 6.3.2.8). Genes: murC (FNZ23_11225, A0A553ZL24)
  UDP-N-acetyl-alpha-D-muramate + L-alanine + ATP = UDP-N-acetyl-alpha-D-muramoyl-L-alanine + ADP + phosphate + H(+) [RHEA:23372]
Member: UDP-N-acetylmuramoyl-L-alanyl-D-glutamate--2,6-diaminopimelate ligase (EC 6.3.2.13). Genes: murE (FNZ23_28780, A0A553XUR6)
  UDP-N-acetyl-alpha-D-muramoyl-L-alanyl-D-glutamate + meso-2,6-diaminopimelate + ATP = UDP-N-acetyl-alpha-D-muramoyl-L-alanyl-gamma-D-glutamyl-meso-2,6-diaminopimelate + ADP + phosphate + H(+) [RHEA:23676]
Member: phospho-N-acetylmuramoyl-pentapeptide-transferase (EC 2.7.8.13). Genes: mraY (FNZ23_10775, A0A553ZLL2)
  UDP-N-acetyl-alpha-D-muramoyl-L-alanyl-gamma-D-glutamyl-meso-2,6-diaminopimeloyl-D-alanyl-D-alanine + di-trans,octa-cis-undecaprenyl phosphate = di-trans,octa-cis-undecaprenyl diphospho-N-acetyl-alpha-D-muramoyl-L-alanyl-D-glutamyl-meso-2,6-diaminopimeloyl-D-alanyl-D-alanine + UMP [RHEA:28386]
Member: undecaprenyldiphospho-muramoylpentapeptide beta-N-acetylglucosaminyltransferase (EC 2.4.1.227). Genes: murG (FNZ23_17090, A0A553ZAI1), murG (FNZ23_10760, A0A553ZLB5)
  di-trans,octa-cis-undecaprenyl diphospho-N-acetyl-alpha-D-muramoyl-L-alanyl-D-glutamyl-meso-2,6-diaminopimeloyl-D-alanyl-D-alanine + UDP-N-acetyl-alpha-D-glucosamine = di-trans,octa-cis-undecaprenyl diphospho-[N-acetyl-alpha-D-glucosaminyl-(1->4)]-N-acetyl-alpha-D-muramoyl-L-alanyl-D-glutamyl-meso-2,6-diaminopimeloyl-D-alanyl-D-alanine + UDP + H(+) [RHEA:31227]
Member: lipid II isoglutaminyl synthase (glutamine-hydrolyzing) (EC 6.3.5.13); glutaminase (EC 3.5.1.2). Genes: gatD (FNZ23_16775, A0A553ZB34)
  beta-D-GlcNAc-(1->4)-Mur2Ac(oyl-L-Ala-gamma-D-Glu-L-Lys-D-Ala-D-Ala)-di-trans,octa-cis-undecaprenyl diphosphate + L-glutamine + ATP + H2O = beta-D-GlcNAc-(1->4)-Mur2Ac(oyl-L-Ala-D-isoglutaminyl-L-Lys-D-Ala-D-Ala)-di-trans,octa-cis-undecaprenyl diphosphate + L-glutamate + ADP + phosphate + H(+) [RHEA:57928]
  L-glutamine + H2O = L-glutamate + NH4(+) [RHEA:15889]
Member: lipid II isoglutaminyl synthase (glutamine-hydrolyzing) (EC 6.3.5.13). Genes: murT (FNZ23_16780, A0A553ZB32)
  beta-D-GlcNAc-(1->4)-Mur2Ac(oyl-L-Ala-gamma-D-Glu-L-Lys-D-Ala-D-Ala)-di-trans,octa-cis-undecaprenyl diphosphate + L-glutamine + ATP + H2O = beta-D-GlcNAc-(1->4)-Mur2Ac(oyl-L-Ala-D-isoglutaminyl-L-Lys-D-Ala-D-Ala)-di-trans,octa-cis-undecaprenyl diphosphate + L-glutamate + ADP + phosphate + H(+) [RHEA:57928]
  beta-D-GlcNAc-(1->4)-Mur2Ac(oyl-L-Ala-gamma-D-Glu-L-Lys-D-Ala-D-Ala)-di-trans,octa-cis-undecaprenyl diphosphate + ATP = beta-D-GlcNAc-(1->4)-Mur2Ac(oyl-L-Ala-gamma-D-O-P-Glu-L-Lys-D-Ala-D-Ala)-di-trans,octa-cis-undecaprenyl diphosphate + ADP [RHEA:59488]
  beta-D-GlcNAc-(1->4)-Mur2Ac(oyl-L-Ala-gamma-D-O-P-Glu-L-Lys-D-Ala-D-Ala)-di-trans,octa-cis-undecaprenyl diphosphate + NH4(+) = beta-D-GlcNAc-(1->4)-Mur2Ac(oyl-L-Ala-D-isoglutaminyl-L-Lys-D-Ala-D-Ala)-di-trans,octa-cis-undecaprenyl diphosphate + phosphate + H(+) [RHEA:57932]
Other members. Genes: FNZ23_24690 (A0A553YV49), FNZ23_23810 (A0A553YVX3), FNZ23_23655 (A0A553YW42), FNZ23_23650 (A0A553YWQ8), FNZ23_20495 (A0A553Z3E1), FNZ23_17985 (A0A553Z8L7), FNZ23_13145 (A0A553ZI76)

Pathway: peptidoglycan biosynthesis (cell wall biogenesis) in Streptomyces benahoarensis.
